EMBL GEMs Caldilinea aerophila DSM 14535 NBRC 104270: Sulfur metabolism
Organism: Caldilinea aerophila DSM 14535 NBRC 104270
3 reactions and 2 genes.
The model file names no subsystems; reactions are grouped by the subsystem or pathway that their identifiers have in BiGG, VMH, KEGG or MetaCyc, so a group may be only a fragment of its pathway.

1. Adenosine 5'-phosphosulfate reductase;, EC 1.8.4.10
   Adenosine 5'-phosphosulfate + Reduced thioredoxin => AMP + 2 H+ + Sulfite + Oxidized thioredoxin  (cytosol)
   Genes: WP_014433156.1

2. Thiosulfate Reductase, EC 2.8.1.3
   2 Reduced glutathione + Thiosulfate <=> Oxidized glutathione + Hydrogen sulfide + Sulfite  (cytosol)

3. Sulfite reductase (cytochrome) periplasmic
   8 H+ + Sulfite + 6 Periplasmic cytochromes c type - reduced => 3 H2O + Hydrogen sulfide + 6 Periplasmic cytochromes c type oxidized  (periplasm)
   Genes: WP_052317657.1